# Solute transport > carrier-mediated transport > CDF superfamily > CDF family > metal cation transporter

Organism: Eragrostis curvula
Source: MapMan bin assignment (PLAZA 5.0)

Genes assigned to this bin (1):
- EJB05_40542

Identifier: 24.2.9.2.4
Parent bin: Solute transport > carrier-mediated transport > CDF superfamily > CDF family
